Valine, leucine and isoleucine degradation in Pseudonocardia autotrophica DSM 535
Subsystem of EMBL GEMs Pseudonocardia autotrophica DSM 535, a genome-scale metabolic model of Pseudonocardia autotrophica DSM 535. It holds 4 reactions and 4 genes.
The model file names no subsystems; reactions are grouped by the subsystem or pathway that their identifiers have in BiGG, VMH, KEGG or MetaCyc, so a group may be only a fragment of its pathway.

reaction | equation | compartment | EC | gene rule | PMID
3-hydroxyacyl-CoA dehydratase (3-hydroxyisobutyryl-CoA) (mitochondria) | H2O + 2-Methylprop-2-enoyl-CoA -> (S)-3-Hydroxyisobutyryl-CoA | cytosol | 4.2.1.17 | - | -
2 Methylprop 2 enoyl CoA  2 Methylbut 2 enoyl CoA | H2O + Trans-2-Methylbut-2-enoyl-CoA <-> (S)-3-Hydroxy-2-methylbutyryl-CoA | cytosol | 4.2.1.17 | WP_085915122.1 or WP_085915158.1 | -
3 hydroxyacyl CoA dehydrogenase  2 Methylacetoacetyl CoA | NAD+ + (S)-3-Hydroxy-2-methylbutyryl-CoA <-> H+ + NADH + 2-Methyl-3-acetoacetyl-CoA | cytosol | 1.1.1.35 | - | -
2-Methylacetyl-CoA thiolase | CoA + 2-Methyl-3-acetoacetyl-CoA -> Acetyl-CoA + Propanoyl-CoA | cytosol | 2.3.1.9 | WP_085911575.1 or WP_085913286.1 | -

Genes: WP_085915122.1, WP_085915158.1, WP_085911575.1, WP_085913286.1